Organism: Dioscorea dumetorum
Source: MapMan bin assignment (PLAZA 5.0)

Genes assigned to this bin (6):
DDU014G0007, DDU047G0047, DDU550G0150, DDU550G0186, DDU733G0017, DDU739G0561

MapMan bin: Phytohormone action > jasmonic acid > biosynthesis > 13-lipoxygenase (LOX)
Identifier: 11.7.1.2
Parent bin: Phytohormone action > jasmonic acid > biosynthesis
